Pentose and glucuronate interconversions - Paenibacillus macerans
KEGG pathway pmae00040
Organism: Paenibacillus macerans (Prokaryotes > Bacteria > Bacilli > Paenibacillus)
Genes are placed on KEGG's reference pathway by orthology. The organism may not use every step.
Only part of this genome's gene assignments is listed here.
Class: Metabolism > Carbohydrate metabolism

Reactions:
beta-D-Glucuronoside => D-Glucuronate. H2O + beta-D-Glucuronoside <=> D-Glucuronate + Alcohol (R01478, EC 3.2.1.31). Catalysed by beta-glucuronidase: uidA (LMZ02_16230), uidA (LMZ02_16345).
D-Xylulose <=> D-Xylulose 5-phosphate. ATP + D-Xylulose <=> ADP + D-Xylulose 5-phosphate (R01639, EC 2.7.1.17). Catalysed by xylulokinase: xylB (LMZ02_08345).
D-Glucose 1-phosphate => UDP-glucose. UTP + D-Glucose 1-phosphate <=> Diphosphate + UDP-glucose (R00289, EC 2.7.7.9). Catalysed by UTP--glucose-1-phosphate uridylyltransferase: galU (LMZ02_01615).
D-Glucuronate <=> D-Fructuronate (R01482, EC 5.3.1.12). Catalysed by glucuronate isomerase: uxaC (LMZ02_06620), uxaC (LMZ02_23930).
D-Mannonate <=> 2-Dehydro-3-deoxy-D-gluconate. D-Mannonate <=> 2-Dehydro-3-deoxy-D-gluconate + H2O (R05606, EC 4.2.1.8). Catalysed by mannonate dehydratase: uxuA (LMZ02_03085), uxuA (LMZ02_15990).
D-Galacturonate <=> D-Tagaturonate (R01983, EC 5.3.1.12). Catalysed by glucuronate isomerase: uxaC.
L-Xylulose 1-phosphate <=> Glycerone phosphate + Glycolaldehyde (R01785, EC 4.1.2.19). Catalysed by rhamnulose-1-phosphate aldolase: rhaD (LMZ02_27640).
2,5-Dioxopentanoate => 2-Oxoglutarate. 2,5-Dioxopentanoate + NAD+ + H2O <=> 2-Oxoglutarate + NADH + H+ (R11768, EC 1.2.1.-). Catalysed by alpha-ketoglutaric semialdehyde dehydrogenase: LMZ02_21605.
D-Xylose <=> D-Xylulose (R01432, EC 5.3.1.5). Catalysed by xylose isomerase: xylA (LMZ02_08340).
5-Dehydro-4-deoxy-D-glucuronate <=> (4S)-4,6-Dihydroxy-2,5-dioxohexanoate (R04383, EC 5.3.1.17). Catalysed by 4-deoxy-L-threo-5-hexosulose-uronate ketol-isomerase: kduI (LMZ02_27115).
2-Dehydro-3-deoxy-D-gluconate <=> (4S)-4,6-Dihydroxy-2,5-dioxohexanoate. 2-Dehydro-3-deoxy-D-gluconate + NAD+ <=> (4S)-4,6-Dihydroxy-2,5-dioxohexanoate + NADH + H+ (R01542, EC 1.1.1.127). Catalysed by 2-dehydro-3-deoxy-D-gluconate 5-dehydrogenase: kduD (LMZ02_27125).
D-Ribulose 5-phosphate <=> D-Xylulose 5-phosphate (R01529, EC 5.1.3.1). Catalysed by ribulose-phosphate 3-epimerase: rpe (LMZ02_25630).
D-Ribulose <=> D-Ribulose 5-phosphate. ATP + D-Ribulose <=> ADP + D-Ribulose 5-phosphate (R01526, EC 2.7.1.16). Catalysed by L-ribulokinase: LMZ02_27620.
D-Ribulose 1-phosphate <=> Glycerone phosphate + Glycolaldehyde (R12696, EC 4.1.2.17). Catalysed by L-fuculose-phosphate aldolase: LMZ02_27700.
L-Arabinose <=> L-Ribulose (R01761, EC 5.3.1.4). Catalysed by L-arabinose isomerase: araA (LMZ02_27635).
L-Ribulose <=> L-Ribulose 5-phosphate. ATP + L-Ribulose <=> ADP + L-Ribulose 5-phosphate (R02439, EC 2.7.1.16). Catalysed by L-ribulokinase: LMZ02_27620.
L-Ribulose 5-phosphate <=> D-Xylulose 5-phosphate (R05850, EC 5.1.3.4). Catalysed by L-ribulose-5-phosphate 4-epimerase: araD (LMZ02_27625).
